Organism: Eubosmina coregoni. Proteins placed by automatic annotation (unreviewed entries).

Member: triose-phosphate isomerase (EC 5.3.1.1). Genes: EOG090X0BSC (A0A4Y7LRR0)
  D-glyceraldehyde 3-phosphate = dihydroxyacetone phosphate [RHEA:18585]

Pathway: gluconeogenesis (carbohydrate biosynthesis) in Eubosmina coregoni.
